D-glycero-D-manno-heptose 7-phosphate biosynthesis in Pseudomonas frederiksbergensis

Class: Carbohydrate biosynthesis. Proteins placed by automatic annotation (unreviewed entries).

Sub-pathway: D-glycero-alpha-D-manno-heptose 7-phosphate and D-glycero-beta-D-manno-heptose 7-phosphate from sedoheptulose 7-phosphate
Step 1 of 1: D-sedoheptulose-7-phosphate isomerase (EC 5.3.1.28). Genes: gmhA (BLL42_18390, A0A1J0EN97)
  2 D-sedoheptulose 7-phosphate = D-glycero-alpha-D-manno-heptose 7-phosphate + D-glycero-beta-D-manno-heptose 7-phosphate [RHEA:27489]

Not placed at a step:
Other members. Genes: gmhA (BK666_08485, A0A423K977)
